# Porphyrin metabolism - Candidatus Blochmanniella vafra
KEGG pathway bva00860
Organism: Candidatus Blochmanniella vafra (Prokaryotes > Bacteria > Enterobacteria > Blochmanniella)
Projected from a reference pathway through KEGG orthologs, so not all of it need apply to this organism.
Class: Metabolism > Metabolism of cofactors and vitamins

Siroheme biosynthesis, glutamyl-tRNA => siroheme (module M00846, partly present)
1. L-Glutamyl-tRNA(Glu) => (S)-4-Amino-5-oxopentanoate. Reaction R04109. No gene is listed for this step.
2. (S)-4-Amino-5-oxopentanoate => 5-Aminolevulinate. Reaction R02272. No gene is listed for this step.
3. 5-Aminolevulinate => Porphobilinogen. Reaction R00036. No gene is listed for this step.
4. Porphobilinogen => Hydroxymethylbilane. 4 Porphobilinogen + H2O <=> Hydroxymethylbilane + 4 Ammonia (R00084, EC 2.5.1.61). Catalysed by hydroxymethylbilane synthase: hemC (BVAF_582).
5. Hydroxymethylbilane => Uroporphyrinogen III. Hydroxymethylbilane <=> Uroporphyrinogen III + H2O (R03165, EC 4.2.1.75). Catalysed by uroporphyrinogen-III synthase: hemD (BVAF_583).
6. Uroporphyrinogen III => Precorrin 2. 2 S-Adenosyl-L-methionine + Uroporphyrinogen III <=> 2 S-Adenosyl-L-homocysteine + Precorrin 2 (R03194, EC 2.1.1.107). Catalysed by uroporphyrin-III C-methyltransferase / precorrin-2 dehydrogenase / sirohydrochlorin ferrochelatase: cysG (BVAF_162).
7. Precorrin 2 => Sirohydrochlorin. Precorrin 2 + NAD+ <=> Sirohydrochlorin + NADH + H+ (R03947, EC 1.3.1.76). Catalysed by uroporphyrin-III C-methyltransferase / precorrin-2 dehydrogenase / sirohydrochlorin ferrochelatase: cysG.
8. Sirohydrochlorin => Siroheme. Siroheme + 2 H+ <=> Fe2+ + Sirohydrochlorin (R02864, EC 4.99.1.4). Catalysed by uroporphyrin-III C-methyltransferase / precorrin-2 dehydrogenase / sirohydrochlorin ferrochelatase: cysG.

Further reactions
* L-Glutamate => L-Glutamyl-tRNA(Glu). tRNA(Glu) + L-Glutamate + ATP <=> L-Glutamyl-tRNA(Glu) + Diphosphate + AMP (R05578, EC 6.1.1.17). Catalysed by glutamyl-tRNA synthetase: gltX (BVAF_504).
* Fe2+ => Fe3+. Oxygen + 4 Fe2+ + 4 H+ <=> 4 Fe3+ + 2 H2O (R00078, EC 1.16.3.1). Catalysed by bacterioferritin: bfr (BVAF_190).
* Heme => Heme O. Heme + H2O + trans,trans-Farnesyl diphosphate <=> Heme O + Diphosphate (R07411, EC 2.5.1.141). Catalysed by heme o synthase: cyoE (BVAF_242).
